MapMan bin: Lipid metabolism > glycerolipid metabolism > phosphatidylethanolamine biosynthesis > CDP-ethanolamine pathway
Species: Cucumis sativus
Database: MapMan bin assignment (MapMan store resource 536)
Identifier: 5.2.4.1
Parent bin: Lipid metabolism > glycerolipid metabolism > phosphatidylethanolamine biosynthesis
Child terms with annotated genes: Lipid metabolism > glycerolipid metabolism > phosphatidylethanolamine biosynthesis > CDP-ethanolamine pathway > serine decarboxylase (1); Lipid metabolism > glycerolipid metabolism > phosphatidylethanolamine biosynthesis > CDP-ethanolamine pathway > ethanolamine kinase (1); Lipid metabolism > glycerolipid metabolism > phosphatidylethanolamine biosynthesis > CDP-ethanolamine pathway > CTP:phosphorylethanolamine cytidylyltransferase (2); Lipid metabolism > glycerolipid metabolism > phosphatidylethanolamine biosynthesis > CDP-ethanolamine pathway > aminoalcohol phosphotransferase (3)

Lipid metabolism > glycerolipid metabolism > phosphatidylethanolamine biosynthesis > CDP-ethanolamine pathway > serine decarboxylase (1):
csav3_6g005330

Lipid metabolism > glycerolipid metabolism > phosphatidylethanolamine biosynthesis > CDP-ethanolamine pathway > ethanolamine kinase (1):
- csav3_6g002870

Lipid metabolism > glycerolipid metabolism > phosphatidylethanolamine biosynthesis > CDP-ethanolamine pathway > CTP:phosphorylethanolamine cytidylyltransferase (2):
- csav3_1g032230
- csav3_3g032910

Lipid metabolism > glycerolipid metabolism > phosphatidylethanolamine biosynthesis > CDP-ethanolamine pathway > aminoalcohol phosphotransferase (3):
- csav3_5g024400
- csav3_5g033710
- csav3_1g013550
